Pyrimidine catabolism in Enterococcus faecium ERR2221332
Subsystem of AGORA2 Enterococcus faecium ERR2221332, a genome-scale metabolic model of Enterococcus faecium ERR2221332, version 2.01. It holds 6 reactions and 5 genes.

- dCMP + H2O + H+ <-> dUMP + Ammonium in the cytosol. DCMP Deaminase (EC 3.5.4.12), encoded by ERR2221332.contigs.RAST.CDS.1067. Rhea 22927; KEGG R01663; MetaNetX MNXR97185.
- Deoxycytidine + H2O + H+ -> Deoxyuridine + Ammonium in the cytosol. Deoxycytidine Deaminase (EC 3.5.4.5), encoded by ERR2221332.contigs.RAST.CDS.106 or ERR2221332.contigs.RAST.CDS.356. Rhea 13436; KEGG R02485; MetaNetX MNXR97207.
- dUTP + H2O -> dUMP + H+ + Diphosphate in the cytosol. DUTP Diphosphatase (EC 3.6.1.-, 3.6.1.23, 3.6.1.9), encoded by ERR2221332.contigs.RAST.CDS.1887. Rhea 10251; KEGG R02100; MetaNetX MNXR97822.
- Cytidine + H2O + H+ -> Ammonium + Uridine in the cytosol. Cytidine Deaminase (EC 3.5.4.5), encoded by ERR2221332.contigs.RAST.CDS.106 or ERR2221332.contigs.RAST.CDS.356. Rhea 16072; KEGG R01878; MetaNetX MNXR97039.
- phosphate + Uridine <-> alpha-D-Ribose 1-phosphate + uracil in the cytosol. Pyrimidine-Nucleoside Phosphorylase (Uracil) (EC 2.4.2.2, 2.4.2.3), encoded by ERR2221332.contigs.RAST.CDS.108. Rhea 24391; KEGG R01876; MetaNetX MNXR103377.
- cytosine + alpha-D-Ribose 1-phosphate <-> Cytidine + phosphate in the cytosol. pyrimidine nucleoside phosphorylase cytosine (EC 2.4.2.2), encoded by ERR2221332.contigs.RAST.CDS.108. MetaNetX MNXR4547.

Genes: ERR2221332.contigs.RAST.CDS.106, ERR2221332.contigs.RAST.CDS.356, ERR2221332.contigs.RAST.CDS.1067, ERR2221332.contigs.RAST.CDS.1887, ERR2221332.contigs.RAST.CDS.108